Organism: Panicum hallii
Source: MapMan bin assignment (PLAZA 5.0)

Protein kinase component (5):
Pahal.3G142300, Pahal.3G218300, Pahal.3G492700, Pahal.5G503400, Pahal.9G224600

NDR-activator component (5):
Pahal.1G062401, Pahal.6G044300, Pahal.9G295500, Pahal.9G434200, Pahal.9G434300

Protein kinase component (2):
Pahal.2G383900, Pahal.9G083800

Scaffold component (5):
Pahal.3G386300, Pahal.2G469600, Pahal.9G586800, Pahal.2G428800, Pahal.9G458200

Scaffold component (1):
Pahal.1G460100

MapMan bin: Multi-process regulation > RAM (Regulation of Ace2 and Morphogenesis) signalling
Identifier: 27.12
Parent bin: Multi-process regulation
Child terms with annotated genes: Multi-process regulation > RAM (Regulation of Ace2 and Morphogenesis) signalling > protein kinase component (NDR) (5); Multi-process regulation > RAM (Regulation of Ace2 and Morphogenesis) signalling > NDR-activator component (MOB1/2) (5); Multi-process regulation > RAM (Regulation of Ace2 and Morphogenesis) signalling > protein kinase component (SIK1) (2); Multi-process regulation > RAM (Regulation of Ace2 and Morphogenesis) signalling > scaffold component (MO25) (5); Multi-process regulation > RAM (Regulation of Ace2 and Morphogenesis) signalling > scaffold component (FRY) (1)
